L-valine biosynthesis in Epidermidibacterium keratini

Class: Amino-acid biosynthesis. Proteins placed by automatic annotation (unreviewed entries).

Sub-pathway: L-valine from pyruvate
Step 1 of 4: acetolactate synthase (EC 2.2.1.6). Genes: EK0264_16840 (A0A7L4YS45), ilvN (EK0264_16845, A0A7L4YTF5)
  2 pyruvate + H(+) = (2S)-2-acetolactate + CO2 [RHEA:25249]
Step 2 of 4: ketol-acid reductoisomerase (NADP(+)) (EC 1.1.1.86); ketol-acid reductoisomerase [NAD(P)(+)] (EC 1.1.1.383). Genes: ilvC (EK0264_16850, A0A7L4YSA4)
  (2R)-2,3-dihydroxy-3-methylbutanoate + NADP(+) = (2S)-2-acetolactate + NADPH + H(+) [RHEA:22068]
  (2R,3R)-2,3-dihydroxy-3-methylpentanoate + NADP(+) = (S)-2-ethyl-2-hydroxy-3-oxobutanoate + NADPH + H(+) [RHEA:13493]
Step 3 of 4: dihydroxy-acid dehydratase (EC 4.2.1.9). Genes: ilvD (EK0264_16830, A0A7L4YRA8)
  (2R)-2,3-dihydroxy-3-methylbutanoate = 3-methyl-2-oxobutanoate + H2O [RHEA:24809]
  (2R,3R)-2,3-dihydroxy-3-methylpentanoate = (S)-3-methyl-2-oxopentanoate + H2O [RHEA:27694]
Step 4 of 4: branched-chain-amino-acid transaminase (EC 2.6.1.42). Genes: EK0264_17470 (A0A7L4YRZ8)
  L-leucine + 2-oxoglutarate = 4-methyl-2-oxopentanoate + L-glutamate [RHEA:18321]
  L-valine + 2-oxoglutarate = 3-methyl-2-oxobutanoate + L-glutamate [RHEA:24813]
  L-isoleucine + 2-oxoglutarate = (S)-3-methyl-2-oxopentanoate + L-glutamate [RHEA:24801]
Step 4 of 4: branched-chain-amino-acid transaminase (EC 2.6.1.42). Genes: EK0264_12950 (A0A7L4YPW8)
  L-valine + 2-oxoglutarate = 3-methyl-2-oxobutanoate + L-glutamate [RHEA:24813]
  L-isoleucine + 2-oxoglutarate = (S)-3-methyl-2-oxopentanoate + L-glutamate [RHEA:24801]
  L-leucine + 2-oxoglutarate = 4-methyl-2-oxopentanoate + L-glutamate [RHEA:18321]

Not placed at a step:
Other members. Genes: EK0264_15105 (A0A7L4YQQ9)
